Organism: Geodermatophilus poikilotrophus. Proteins placed by automatic annotation (unreviewed entries).

Member: aconitate hydratase (EC 4.2.1.3). Genes: SAMN04488546_0115 (A0A1H9YHA2), SAMN04488546_0848 (A0A1H9ZZE4)
  citrate = D-threo-isocitrate [RHEA:10336]
Member: 3-isopropylmalate dehydratase (EC 4.2.1.33). Genes: leuC (SAMN04488546_3126, A0A1I0G305)
  (2R,3S)-3-isopropylmalate = (2S)-2-isopropylmalate [RHEA:32287]

Pathway: propanoate degradation (organic acid metabolism) in Geodermatophilus poikilotrophus.
